A KEGG organism pathway
Organism: Mannheimia glucosida (Prokaryotes > Bacteria > other Gammaproteobacteria > Mannheimia)
Derived from the reference map by orthology, which does not show that the pathway is active here.
Only part of this genome's gene assignments is listed here.

[Reaction sequence 1]
(1) Pyruvate + Thiamin diphosphate => 2-(alpha-Hydroxyethyl)thiamine diphosphate. Pyruvate + Thiamin diphosphate <=> 2-(alpha-Hydroxyethyl)thiamine diphosphate + CO2 (R00014, EC 1.2.4.1). Catalysed by pyruvate dehydrogenase E1 component: aceE (ACJ7Z2_07525).
(2) 2-(alpha-Hydroxyethyl)thiamine diphosphate + Enzyme N6-(lipoyl)lysine <=> [Dihydrolipoyllysine-residue acetyltransferase] S-acetyldihydrolipoyllysine + Thiamin diphosphate (R03270, EC 1.2.4.1). Catalysed by pyruvate dehydrogenase E1 component: aceE.
(3) [Dihydrolipoyllysine-residue acetyltransferase] S-acetyldihydrolipoyllysine => Acetyl-CoA + Enzyme N6-(dihydrolipoyl)lysine. Acetyl-CoA + Enzyme N6-(dihydrolipoyl)lysine <=> CoA + [Dihydrolipoyllysine-residue acetyltransferase] S-acetyldihydrolipoyllysine (R02569, EC 2.3.1.12). Catalysed by pyruvate dehydrogenase E2 component (dihydrolipoyllysine-residue acetyltransferase): aceF (ACJ7Z2_07530).
* Alternative to steps 1-3: Pyruvate => Acetyl-CoA. Pyruvate + CoA + NAD+ <=> Acetyl-CoA + CO2 + NADH + H+ (R00209, EC 1.2.1.104). Catalysed by pyruvate dehydrogenase E1 component: aceE; dihydrolipoyl dehydrogenase: lpdA (ACJ7Z2_07535); pyruvate dehydrogenase E2 component (dihydrolipoyllysine-residue acetyltransferase): aceF.
(4) Enzyme N6-(dihydrolipoyl)lysine <=> Enzyme N6-(lipoyl)lysine. Enzyme N6-(dihydrolipoyl)lysine + NAD+ <=> Enzyme N6-(lipoyl)lysine + NADH + H+ (R07618, EC 1.8.1.4). Catalysed by dihydrolipoyl dehydrogenase: lpdA.

[Further reactions]
* Dihydrolipoylprotein <=> Lipoylprotein. Dihydrolipoylprotein + NAD+ <=> Lipoylprotein + NADH + H+ (R03815, EC 1.8.1.4). Catalysed by dihydrolipoyl dehydrogenase: lpdA.
* 2-Oxoglutarate + Thiamin diphosphate => 3-Carboxy-1-hydroxypropyl-ThPP. 2-Oxoglutarate + Thiamin diphosphate <=> 3-Carboxy-1-hydroxypropyl-ThPP + CO2 (R00621, EC 1.2.4.2). Catalysed by 2-oxoglutarate dehydrogenase E1 component: sucA (ACJ7Z2_08790).
* 3-Carboxy-1-hydroxypropyl-ThPP + Enzyme N6-(lipoyl)lysine <=> [Dihydrolipoyllysine-residue succinyltransferase] S-succinyldihydrolipoyllysine + Thiamin diphosphate (R03316, EC 1.2.4.2). Catalysed by 2-oxoglutarate dehydrogenase E1 component: sucA.
* [Dihydrolipoyllysine-residue succinyltransferase] S-glutaryldihydrolipoyllysine => Enzyme N6-(dihydrolipoyl)lysine + Glutaryl-CoA. Glutaryl-CoA + Enzyme N6-(dihydrolipoyl)lysine <=> CoA + [Dihydrolipoyllysine-residue succinyltransferase] S-glutaryldihydrolipoyllysine (R02571, EC 2.3.1.61). Catalysed by 2-oxoglutarate dehydrogenase E2 component (dihydrolipoamide succinyltransferase): odhB (ACJ7Z2_08795).
* [Dihydrolipoyllysine-residue succinyltransferase] S-succinyldihydrolipoyllysine => Succinyl-CoA + Enzyme N6-(dihydrolipoyl)lysine. Succinyl-CoA + Enzyme N6-(dihydrolipoyl)lysine <=> CoA + [Dihydrolipoyllysine-residue succinyltransferase] S-succinyldihydrolipoyllysine (R02570, EC 2.3.1.61). Catalysed by 2-oxoglutarate dehydrogenase E2 component (dihydrolipoamide succinyltransferase): odhB.

Name of this pathway: Lipoic acid metabolism - Mannheimia glucosida
KEGG pathway mglu00785
Class: Metabolism > Metabolism of cofactors and vitamins

[Modules complete in this genome]
* Pyruvate oxidation, pyruvate => acetyl-CoA (M00307)
